Viral life cycle - HIV-1 - Rhodoferax sp. WC2427
KEGG pathway rhof03250
Organism: Rhodoferax sp. WC2427 (Prokaryotes > Bacteria > Betaproteobacteria > Rhodoferax)
Genes are placed on KEGG's reference pathway by orthology. The organism may not use every step.
Class: Genetic Information Processing > Information processing in viruses

Genes
AB3G31_09830: peptidylprolyl isomerase [K03767; EC 5.2.1.8]
